A KEGG organism pathway
Organism: Microbacterium rhizosphaerae (Prokaryotes > Bacteria > Actinomycetota > Microbacterium)
Genes are placed on KEGG's reference pathway by orthology. The organism may not use every step.

## Reactions
* 1-Hydroxymethylnaphthalene => 1-Naphthaldehyde. 1-Hydroxymethylnaphthalene + NAD+ <=> 1-Naphthaldehyde + NADH + H+ (R06917, EC 1.1.1.1). Catalysed by alcohol dehydrogenase: SM116_04975; alcohol dehydrogenase, propanol-preferring: SM116_10810.
* (2-Naphthyl)methanol => 2-Naphthaldehyde. (2-Naphthyl)methanol + NAD+ <=> 2-Naphthaldehyde + NADH + H+ (R06927, EC 1.1.1.1). Catalysed by alcohol dehydrogenase: SM116_04975; alcohol dehydrogenase, propanol-preferring: SM116_10810.

Name of this pathway: Naphthalene degradation - Microbacterium rhizosphaerae
KEGG pathway mrg00626
Class: Metabolism > Xenobiotics biodegradation and metabolism
